Polypeptide chain elongation in Ramlibacter tataouinensis TTB310

Class: Protein biosynthesis. Proteins placed by automatic annotation (unreviewed entries).

Other members. Genes: efp (Rta_24530, F5Y1W7)
